EMBL GEMs Desulfuromonas soudanensis WTL: Membrane Lipid Metabolism
Organism: Desulfuromonas soudanensis WTL
51 reactions and 29 genes.
The model file names no subsystems; reactions are grouped by the subsystem or pathway that their identifiers have in BiGG, VMH, KEGG or MetaCyc, so a group may be only a fragment of its pathway.

reaction | equation | compartment | EC | gene rule | PMID
Acyl-CoA dehydrogenase (butanoyl-CoA) | Butanoyl-CoA + FAD ⇌ Crotonoyl-CoA + FADH2 | cytosol | 1.3.99.3 | WP_053549237.1 or WP_053549339.1 or WP_053550918.1 | -
3-hydroxyacyl-CoA dehydratase (3-hydroxybutanoyl-CoA) | (S)-3-Hydroxybutanoyl-CoA ⇌ Crotonoyl-CoA + H2O | cytosol | 4.2.1.55 | WP_053549338.1 or WP_082351283.1 | -
Acyl-CoA dehydrogenase (hexanoyl-CoA) | FAD + Hexanoyl-CoA (n-C6:0CoA) ⇌ FADH2 + Trans-Hex-2-enoyl-CoA | cytosol | 1.3.99.3 | WP_053549237.1 or WP_053549339.1 or WP_053550918.1 | -
3-hydroxyacyl-CoA dehydratase (3-hydroxyhexanoyl-CoA) | (S)-3-Hydroxyhexanoyl-CoA ⇌ H2O + Trans-Hex-2-enoyl-CoA | cytosol | 4.2.1.74 | WP_053549338.1 or WP_082351283.1 | -
Acyl-CoA dehydrogenase (octanoyl-CoA) | FAD + Octanoyl-CoA (n-C8:0CoA) ⇌ FADH2 + Trans-Oct-2-enoyl-CoA | cytosol | 1.3.99.3 | WP_053549339.1 or WP_053550918.1 | -
3-hydroxyacyl-CoA dehydratase (3-hydroxyoctanoyl-CoA) | (S)-3-Hydroxyoctanoyl-CoA ⇌ H2O + Trans-Oct-2-enoyl-CoA | cytosol | 4.2.1.74 | WP_053549338.1 or WP_082351283.1 | -
Acyl-CoA dehydrogenase (dodecanoyl-CoA) | Dodecanoyl-CoA (n-C12:0CoA) + FAD → Trans-Dodec-2-enoyl-CoA + FADH2 | cytosol | 1.3.99.3 | WP_053549339.1 or WP_053550918.1 | -
3-hydroxyacyl-CoA dehydratase (3-hydroxydodecanoyl-CoA) | (S)-3-Hydroxydodecanoyl-CoA ⇌ Trans-Dodec-2-enoyl-CoA + H2O | cytosol | 4.2.1.74 | WP_053549338.1 or WP_082351283.1 | -
Acyl-CoA dehydrogenase (tetradecanoyl-CoA) | FAD + Tetradecanoyl-CoA (n-C14:0CoA) ⇌ FADH2 + Trans-Tetradec-2-enoyl-CoA | cytosol | 1.3.99.3 | WP_053549339.1 or WP_053550918.1 | -
3-cis-2-trans-enoyl-CoA isomerase | Tetradecenoyl-CoA (n-C14:1CoA) ⇌ Trans-Tetradec-2-enoyl-CoA | cytosol | 5.3.3.8 | WP_053549338.1 or WP_096335491.1 | -
3-hydroxyacyl-CoA dehydratase (3-hydroxytetradecanoyl-CoA) | (S)-3-Hydroxytetradecanoyl-CoA ⇌ H2O + Trans-Tetradec-2-enoyl-CoA | cytosol | 4.2.1.74 | WP_053549338.1 or WP_082351283.1 | -
Acyl-CoA dehydrogenase (octadecanoyl-CoA) | FAD + Stearoyl-CoA (n-C18:0CoA) ⇌ FADH2 + Trans-Octadec-2-enoyl-CoA | cytosol | - | WP_053549339.1 or WP_053550918.1 | -
3-cis-2-trans-enoyl-CoA isomerase | Octadecenoyl-CoA (n-C18:1CoA) ⇌ Trans-Octadec-2-enoyl-CoA | cytosol | 5.3.3.8 | WP_053549338.1 or WP_096335491.1 | -
3-hydroxyacyl-CoA dehydratase (3-hydroxyoctadecanoyl-CoA) | (S)-3-Hydroxyoctadecanoyl-CoA ⇌ H2O + Trans-Octadec-2-enoyl-CoA | cytosol | 4.2.1.134 | WP_053549338.1 or WP_082351283.1 | -
3-cis-2-trans-enoyl-CoA isomerase | Hexadecenoyl-CoA (n-C16:1CoA) ⇌ Trans-Hexadec-2-enoyl-CoA | cytosol | 5.3.3.8 | WP_053549338.1 or WP_096335491.1 | -
Acyl-CoA dehydrogenase (hexadecanoyl-CoA) | FAD + Palmitoyl-CoA (n-C16:0CoA) ⇌ FADH2 + Trans-Hexadec-2-enoyl-CoA | cytosol | 1.3.99.3 | WP_053549339.1 or WP_053550918.1 | -
3-hydroxyacyl-CoA dehydratase (3-hydroxyhexadecanoyl-CoA) | (S)-3-Hydroxyhexadecanoyl-CoA ⇌ H2O + Trans-Hexadec-2-enoyl-CoA | cytosol | 4.2.1.74 | WP_053549338.1 or WP_082351283.1 | -
Acetyl-CoA C-acetyltransferase | 2 Acetyl-CoA ⇌ Acetoacetyl-CoA + CoA | cytosol | 2.3.1.9 | WP_053549336.1 or WP_053550843.1 or WP_053551624.1 or WP_082351222.1 | -
3-hydroxyacyl-CoA dehydrogenase (acetoacetyl-CoA) | Acetoacetyl-CoA + H+ + NADH ⇌ (S)-3-Hydroxybutanoyl-CoA + NAD+ | cytosol | 1.1.1.35 | WP_082351283.1 | -
3-hydroxyacyl-CoA dehydrogenase (acetoacetyl-CoA) | (S)-3-Hydroxybutanoyl-CoA + NAD+ → Acetoacetyl-CoA + H+ + NADH | cytosol | 1.1.1.35 | WP_082351283.1 or WP_096335491.1 | -
3-ketoacyl-CoA thiolase | Acetoacetyl-CoA + CoA → 2 Acetyl-CoA | cytosol | 2.3.1.9 | WP_082351222.1 | -
Acetyl-CoA C-acyltransferase (butanoyl-CoA) (r) | Acetyl-CoA + Butanoyl-CoA ⇌ 3-Oxohexanoyl-CoA + CoA | cytosol | 2.3.1.9 | WP_053549336.1 or WP_053550843.1 or WP_082351222.1 | -
3-hydroxyacyl-CoA dehydrogenase (3-oxohexanoyl-CoA) | 3-Oxohexanoyl-CoA + H+ + NADH ⇌ (S)-3-Hydroxyhexanoyl-CoA + NAD+ | cytosol | 1.1.1.35 | WP_053550844.1 or WP_082351283.1 | -
3-hydroxyacyl-CoA dehydrogenase (3-oxohexanoyl-CoA) | (S)-3-Hydroxyhexanoyl-CoA + NAD+ → 3-Oxohexanoyl-CoA + H+ + NADH | cytosol | 1.1.1.35 | WP_082351283.1 or WP_096335491.1 | -
Acetyl-CoA C-acyltransferase (hexanoyl-CoA) (r) | Acetyl-CoA + Hexanoyl-CoA (n-C6:0CoA) ⇌ 3-Oxooctanoyl-CoA + CoA | cytosol | 2.3.1.9 | WP_053549336.1 or WP_053550843.1 or WP_082351222.1 | -
3-hydroxyacyl-CoA dehydrogenase (3-oxooctanoyl-CoA) | 3-Oxooctanoyl-CoA + H+ + NADH ⇌ (S)-3-Hydroxyoctanoyl-CoA + NAD+ | cytosol | 1.1.1.35 | WP_053550844.1 or WP_082351283.1 | -
3-hydroxyacyl-CoA dehydrogenase (3-oxooctanoyl-CoA) | (S)-3-Hydroxyoctanoyl-CoA + NAD+ → 3-Oxooctanoyl-CoA + H+ + NADH | cytosol | 1.1.1.35 | WP_082351283.1 or WP_096335491.1 | -
Acetyl-CoA C-acyltransferase (octanoyl-CoA) (r) | Acetyl-CoA + Octanoyl-CoA (n-C8:0CoA) ⇌ 3-Oxodecanoyl-CoA + CoA | cytosol | 2.3.1.9 | WP_053549336.1 or WP_053550843.1 or WP_082351222.1 | -
3-hydroxyacyl-CoA dehydrogenase (3-oxodecanoyl-CoA) | 3-Oxodecanoyl-CoA + H+ + NADH ⇌ (S)-3-Hydroxydecanoyl-CoA + NAD+ | cytosol | 1.1.1.35 | WP_053550844.1 or WP_082351283.1 | -
3-hydroxyacyl-CoA dehydratase (3-hydroxydecanoyl-CoA) | (S)-3-Hydroxydecanoyl-CoA ⇌ Trans-Dec-2-enoyl-CoA + H2O | cytosol | 4.2.1.74 | WP_053549338.1 or WP_082351283.1 | -
Acyl-CoA dehydrogenase (decanoyl-CoA) | Decanoyl-CoA (n-C10:0CoA) + FAD ⇌ Trans-Dec-2-enoyl-CoA + FADH2 | cytosol | 1.3.99.3 | WP_053549339.1 or WP_053550918.1 | -
3-hydroxyacyl-CoA dehydrogenase (3-oxodecanoyl-CoA) | (S)-3-Hydroxydecanoyl-CoA + NAD+ → 3-Oxodecanoyl-CoA + H+ + NADH | cytosol | 1.1.1.35 | WP_082351283.1 or WP_096335491.1 | -
Acetyl-CoA C-acyltransferase (dodecanoyl-CoA) (r) | Acetyl-CoA + Dodecanoyl-CoA (n-C12:0CoA) ⇌ 3-Oxotetradecanoyl-CoA + CoA | cytosol | 2.3.1.9 | WP_053549336.1 or WP_053550843.1 or WP_082351222.1 | -
3-hydroxyacyl-CoA dehydrogenase (3-oxotetradecanoyl-CoA) | 3-Oxotetradecanoyl-CoA + H+ + NADH ⇌ (S)-3-Hydroxytetradecanoyl-CoA + NAD+ | cytosol | 1.1.1.35 | WP_053550844.1 or WP_082351283.1 | -
3-hydroxyacyl-CoA dehydrogenase (3-oxotetradecanoyl-CoA) | (S)-3-Hydroxytetradecanoyl-CoA + NAD+ → 3-Oxotetradecanoyl-CoA + H+ + NADH | cytosol | 1.1.1.35 | WP_082351283.1 or WP_096335491.1 | -
Acetyl-CoA C-acyltransferase (tetradecanoyl-CoA) (r) | Acetyl-CoA + Tetradecanoyl-CoA (n-C14:0CoA) ⇌ 3-Oxohexadecanoyl-CoA + CoA | cytosol | 2.3.1.9 | WP_053549336.1 or WP_053550843.1 or WP_082351222.1 | -
3-hydroxyacyl-CoA dehydrogenase (3-oxohexadecanoyl-CoA) | 3-Oxohexadecanoyl-CoA + H+ + NADH ⇌ (S)-3-Hydroxyhexadecanoyl-CoA + NAD+ | cytosol | 1.1.1.35 | WP_053550844.1 or WP_082351283.1 | -
3-hydroxyacyl-CoA dehydrogenase (3-oxohexadecanoyl-CoA) | (S)-3-Hydroxyhexadecanoyl-CoA + NAD+ → 3-Oxohexadecanoyl-CoA + H+ + NADH | cytosol | 1.1.1.35 | WP_082351283.1 or WP_096335491.1 | -
Acetyl-CoA acyltransferase (hexadecanoyl-CoA), (r) | 3-Oxooctadecanoyl-CoA + CoA ⇌ Acetyl-CoA + Palmitoyl-CoA (n-C16:0CoA) | cytosol | - | WP_053549336.1 or WP_082351222.1 | -
Acetyl-CoA carboxylase | Acetyl-CoA + ATP + Bicarbonate → ADP + H+ + Malonyl-CoA + Phosphate | cytosol | 6.4.1.2 | WP_053550518.1 and WP_053550955.1 and WP_053550956.1 and WP_053551544.1 | -
Malonyl-CoA-ACP transacylase | Acyl carrier protein + Malonyl-CoA ⇌ CoA + Malonyl-[acyl-carrier protein] | cytosol | 2.3.1.86 | WP_053550867.1 or (WP_053549403.1 and WP_053550153.1) | -
Beta-ketoacyl-ACP synthase | Acetyl-ACP + H+ + Malonyl-[acyl-carrier protein] → Acyl carrier protein + Acetoacetyl-ACP + CO2 | cytosol | 2.3.1.86 | WP_053550150.1 or WP_053550152.1 or WP_053550162.1 or WP_053550169.1 or WP_053550864.1 or WP_053550868.1 | -
Acetyl-CoA ACP transacylase | Acyl carrier protein + Acetyl-CoA ⇌ Acetyl-ACP + CoA | cytosol | 2.3.1.86 | WP_053550152.1 or WP_053550169.1 or WP_053550864.1 or WP_053550868.1 or WP_053551406.1 | -
Beta-ketoacyl-ACP synthase (2) | Acetyl-CoA + H+ + Malonyl-[acyl-carrier protein] → Acetoacetyl-ACP + CO2 + CoA | cytosol | 2.3.1.180 | WP_053550169.1 or WP_053550864.1 or WP_053550868.1 or WP_053551232.1 or WP_053551406.1 | -
3-hydroxy-myristoyl-ACP synthesis | Dodecanoyl-ACP (n-C12:0ACP) + 2 H+ + Malonyl-[acyl-carrier protein] + NADPH → (R)-3-Hydroxytetradecanoyl-[acyl-carrier protein] + Acyl carrier protein + CO2 + NADP+ | cytosol | - | (WP_053550149.1 and WP_053550150.1) or (WP_053550149.1 and WP_053550162.1) | -
Malonyl-ACP decarboxylase | H+ + Malonyl-[acyl-carrier protein] → Acetyl-ACP + CO2 | cytosol | 4.1.1.87 | WP_053550150.1 or WP_053550152.1 or WP_053550169.1 or WP_053550864.1 or WP_053550868.1 or (WP_053549409.1 and WP_053549416.1) | -
Acetyl-CoA C-acyltransferase (decanoyl-CoA) (r) | 3-Oxododecanoyl-CoA + CoA → Acetyl-CoA + Decanoyl-CoA (n-C10:0CoA) | cytosol | 2.3.1.9 | WP_053549336.1 or WP_053550843.1 or WP_082351222.1 | -
3-hydroxyacyl-CoA dehydrogenase (3-oxododecanoyl-CoA) | 3-Oxododecanoyl-CoA + H+ + NADH ⇌ (S)-3-Hydroxydodecanoyl-CoA + NAD+ | cytosol | 1.1.1.35 | WP_053550844.1 or WP_082351283.1 | -
3-hydroxyacyl-CoA dehydrogenase (3-oxododecanoyl-CoA) | (S)-3-Hydroxydodecanoyl-CoA + NAD+ → 3-Oxododecanoyl-CoA + H+ + NADH | cytosol | 1.1.1.35 | WP_082351283.1 or WP_096335491.1 | -
3-hydroxyacyl-CoA dehydrogenase (3-oxooctadecanoyl-CoA), peroxisomal | 3-Oxooctadecanoyl-CoA + H+ + NADH ⇌ (S)-3-Hydroxyoctadecanoyl-CoA + NAD+ | cytosol | 1.1.1.35 | WP_082351283.1 | -
3-hydroxyacyl-CoA dehydrogenase (3-oxooctadecanoyl-CoA) | (S)-3-Hydroxyoctadecanoyl-CoA + NAD+ → 3-Oxooctadecanoyl-CoA + H+ + NADH | cytosol | 1.1.1.35 | WP_082351283.1 or WP_096335491.1 | -

Genes: WP_053549336.1, WP_053550843.1, WP_053551624.1, WP_082351222.1, WP_053550518.1, WP_053550955.1, WP_053550956.1, WP_053551544.1, WP_053549237.1, WP_053549339.1, WP_053550918.1, WP_053550152.1, WP_053550169.1, WP_053550864.1, WP_053550868.1, WP_053551406.1, WP_053549338.1, WP_096335491.1, WP_082351283.1, WP_053550844.1, WP_053550150.1, WP_053550162.1, WP_053551232.1, WP_053550149.1, WP_053549409.1, WP_053549416.1, WP_053550867.1, WP_053549403.1, WP_053550153.1